Organism: Streptomyces radiopugnans. Proteins placed by automatic annotation (unreviewed entries).

Sub-pathway: S-adenosyl-L-methionine from L-methionine
Step 1 of 1: methionine adenosyltransferase (EC 2.5.1.6). Genes: metK (SAMN05216481_1023, A0A1H9ATN3), metK (SAMN05216481_102525, A0A1H9BR84)
  L-methionine + ATP + H2O = S-adenosyl-L-methionine + phosphate + diphosphate [RHEA:21080]

Pathway: S-adenosyl-L-methionine biosynthesis (amino-acid biosynthesis) in Streptomyces radiopugnans.
